Tropane, piperidine and pyridine alkaloid biosynthesis - Cryptomeria japonica (Japanese cedar)
KEGG pathway cjf00960
Organism: Cryptomeria japonica (Japanese cedar) (Eukaryotes > Plants > other Seed plants > Cypress family)
The steps and any description are KEGG's general ones. This genome's genes are matched to them by orthology.
Class: Metabolism > Biosynthesis of other secondary metabolites

Reactions
* Cadaverine => 5-Aminopentanal. Cadaverine + H2O + Oxygen <=> 5-Aminopentanal + Ammonia + Hydrogen peroxide (R06740, EC 1.4.3.21). Catalysed by primary-amine oxidase: 131053107, 131053115, 131053118, 131062373.
* L-Phenylalanine <=> Phenylpyruvate. L-Phenylalanine + 2-Oxoglutarate <=> Phenylpyruvate + L-Glutamate (R00694, EC 2.6.1.1, 2.6.1.9). Catalysed by aspartate aminotransferase, chloroplastic: 131043908; histidinol-phosphate aminotransferase: 131042126; aspartate aminotransferase, cytoplasmic: 131079683; aspartate aminotransferase, mitochondrial: 131047955; bifunctional aspartate aminotransferase and glutamate/aspartate-prephenate aminotransferase: 131071892.
* N-Methylputrescine => 1-Methylpyrrolinium. N-Methylputrescine + Oxygen + H+ <=> 1-Methylpyrrolinium + Hydrogen peroxide + Ammonia (R04027, EC 1.4.3.21). Catalysed by primary-amine oxidase: 131053107, 131053115, 131053118, 131062373.
* Tropinone => Tropine. Tropine + NADP+ <=> Tropinone + NADPH + H+ (R02832, EC 1.1.1.206). Catalysed by tropinone reductase I: 131054657.
